Pathway: FoxO signaling pathway - Ostrinia furnacalis (Asian corn borer)
KEGG pathway ofu04068
Organism: Ostrinia furnacalis (Asian corn borer) (Eukaryotes > Animals > Insects > Lepidoptera)
The steps and any description are KEGG's general ones. This genome's genes are matched to them by orthology.
Class: Environmental Information Processing > Signal transduction

[Interactions and regulation (reference wiring, genes placed by orthology)]
  babo activates Smox.
  ADP activates Lkb1.
  Lkb1 activates AMPKalpha/alc/114354525 [PRKAG] and foxo by phosphorylation.
  AMPKalpha/alc/114354525 [PRKAG] activates foxo by phosphorylation.
  AMP activates Lkb1.
  Med activates Smox.
  nmo inhibits foxo by phosphorylation.
  114357258 [INS] group (114357258 [INS], 114361879 [INS], 114362154 [INS], 114363626 [INS], 114363628 [INS]) activates InR/114355967 [INSR].
  InR/114355967 [INSR] activates chico.
  chico activates Pi3K92E/Pi3K21B.
  Pi3K92E/Pi3K21B activates Phosphatidylinositol-3,4,5-trisphosphate.
  Phosphatidylinositol-3,4,5-trisphosphate activates Pdk1.
  Pdk1 activates IKKbeta and Akt by phosphorylation.
  Akt activates IKKbeta by phosphorylation.
  Akt inhibits foxo by phosphorylation.
  IKKbeta inhibits foxo by phosphorylation.
  IKKbeta inhibits Pten.
  Pten inhibits Phosphatidylinositol-3,4,5-trisphosphate by dephosphorylation.
  homer/114358907 [HOMER] indirectly activates Pi3K92E/Pi3K21B.
  dco activates foxo by phosphorylation.
  P38mapk activates foxo by phosphorylation.
  Cdk2 inhibits foxo by phosphorylation.
  Art1 activates foxo by methylation.
  Usp7/114351399 [USP7] inhibits foxo.
  foxo induces expression of CycB/CycB3, cycD, polo/SAK, Gadd45, BNIP3, Atg12, Atg8, Cat group (Cat, 114354993 [katE], 114357391 [katE], 114357393 [katE], 114366777 [katE]), Sod2, tefu, 114358941 [pckA], G6P and 114362825 [FBXO25_32].
  Egfr activates drk.
  drk activates Sos.
  Sos activates Ras85D.
  Dsor1 activates rl by phosphorylation.
  rl inhibits foxo by phosphorylation.

[Genes]
  babo (114359337): TGF-beta receptor type-1 isoform X1 [K04674; EC 2.7.11.30]
  Med (114350064): mothers against decapentaplegic homolog 4 [K04501]
  Smox (114362284): mothers against decapentaplegic homolog 3 [K23605]
  Lkb1 (114360557): serine/threonine-protein kinase STK11 isoform X1 [K07298; EC 2.7.11.1]
  AMPKalpha (114361410): 5'-AMP-activated protein kinase catalytic subunit alpha-2 isoform X1 [K07198; EC 2.7.11.31]
  alc (114364240): 5'-AMP-activated protein kinase subunit beta-1 isoform X1 [K07199]
  114354525: 5'-AMP-activated protein kinase subunit gamma-2-like [K07200]
  nmo (114351065): LOW QUALITY PROTEIN: serine/threonine-protein kinase NLK-like [K04468; EC 2.7.11.24]
  114357778: S-phase kinase-associated protein 2 [K03875]
  114353395: E3 ubiquitin-protein ligase Mdm2-like [K06643; EC 2.3.2.27]
  114362668: CREB-binding protein-like isoform X1 [K04498; EC 2.3.1.48]
  Usp7 (114351395): ubiquitin carboxyl-terminal hydrolase 7 isoform X1 [K11838; EC 3.4.19.12]
  114351399: ubiquitin carboxyl-terminal hydrolase 7-like isoform X1 [K11838; EC 3.4.19.12]
  114357258: bombyxin B-6-like [K04526]
  114361879: bombyxin A-3 homolog [K04526]
  114362154: bombyxin A-1 homolog [K04526]
  114363626: bombyxin C-1-like [K04526]
  114363628: bombyxin B-10-like [K04526]
  InR (114351742): insulin-like receptor [K04527; EC 2.7.10.1]
  114355967: insulin receptor-like [K04527; EC 2.7.10.1]
  chico (114361067): insulin receptor substrate 1 [K16172]
  Pi3K92E (114366083): phosphatidylinositol 4,5-bisphosphate 3-kinase catalytic subunit delta isoform [K00922; EC 2.7.1.153]
  Pi3K21B (114365514): phosphatidylinositol 3-kinase regulatory subunit gamma [K02649]
  Pdk1 (114357704): 3-phosphoinositide-dependent protein kinase 1 isoform X1 [K06276; EC 2.7.11.1]
  IKKbeta (114357143): inhibitor of nuclear factor kappa-B kinase subunit alpha [K07209; EC 2.7.11.10]
  Pten (114351645): phosphatidylinositol 3,4,5-trisphosphate 3-phosphatase and dual-specificity protein phosphatase PTEN [K01110; EC 3.1.3.16, 3.1.3.48, 3.1.3.67]
  Akt (114351987): RAC serine/threonine-protein kinase [K04456; EC 2.7.11.1]
  foxo (114362600): forkhead box protein O [K09408]
  homer (114350471): homer protein homolog 2-like [K15010]
  114358907: homer protein homolog 2-like [K15010]
  dco (114363201): casein kinase I isoform X1 [K08960; EC 2.7.11.1]
  Egfr (114362521): epidermal growth factor receptor [K04361; EC 2.7.10.1]
  drk (114351377): protein enhancer of sevenless 2B [K04364]
  Sos (114356280): protein son of sevenless [K03099]
  Ras85D (114364512): GTPase HRas [K07827]
  Dsor1 (114362094): dual specificity mitogen-activated protein kinase kinase dSOR1 [K04368; EC 2.7.12.2]
  rl (114366530): mitogen-activated protein kinase 1 [K04371; EC 2.7.11.24]
  P38mapk (114351925): mitogen-activated protein kinase p38b-like isoform X1 [K04441; EC 2.7.11.24]
  Cdk2 (114354786): cyclin-dependent kinase 2-like [K02206; EC 2.7.11.22]
  Art1 (114364891): protein arginine N-methyltransferase 1 isoform X1 [K11434; EC 2.1.1.319]
  114351697: fork head domain transcription factor slp2-like [K09385]
  Foxg1 (114351784): fork head domain transcription factor slp2-like [K09385]
  CycB (114349851): G2/mitotic-specific cyclin-B [K21770]
  CycB3 (114358999): G2/mitotic-specific cyclin-B3 isoform X1 [K21771]
  cycD (114354759): G1/S-specific cyclin-D2-like [K10151]
  polo (114355689): serine/threonine-protein kinase polo isoform X1 [K06631; EC 2.7.11.21]
  SAK (114362875): serine/threonine-protein kinase PLK4 [K08863; EC 2.7.11.21]
  Gadd45 (114356165): growth arrest and DNA damage-inducible protein GADD45 gamma isoform X1 [K04402]
  BNIP3 (114366687): BCL2/adenovirus E1B 19 kDa protein-interacting protein 3 [K15464]
  Atg12 (114351016): autophagy protein 12-like [K08336]
  Atg8 (114356605): gamma-aminobutyric acid receptor-associated protein [K08341]
  114354993: catalase-like [K03781; EC 1.11.1.6]
  Cat (114355856): catalase [K03781; EC 1.11.1.6]
  114357391: catalase-like [K03781; EC 1.11.1.6]
  114357393: catalase-like [K03781; EC 1.11.1.6]
  114366777: peroxisomal catalase 1-like [K03781; EC 1.11.1.6]
  Sod2 (114360528): superoxide dismutase [Mn], mitochondrial [K04564; EC 1.15.1.1]
  tefu (114352019): serine-protein kinase ATM [K04728; EC 2.7.11.1]
  114358941: phosphoenolpyruvate carboxykinase [GTP]-like [K01596; EC 4.1.1.32]
  G6P (114362740): glucose-6-phosphatase 3 isoform X1 [K01084; EC 3.1.3.9]
  114362825: F-box only protein 32 isoform X1 [K10305]
